Organism: Methanosarcina horonobensis HB-1 = JCM 15518. Proteins placed by automatic annotation (unreviewed entries).

Sub-pathway: cob(II)yrinate a,c-diamide from sirohydrochlorin (anaerobic route)
Step 1 of 10: sirohydrochlorin cobaltochelatase (EC 4.99.1.3); sirohydrochlorin nickelchelatase (EC 4.99.1.11). Genes: cbiX (MSHOH_0892, A0A0E3WV82)
  Co-sirohydrochlorin + 2 H(+) = sirohydrochlorin + Co(2+) [RHEA:15893]
  Ni-sirohydrochlorin + 2 H(+) = sirohydrochlorin + Ni(2+) [RHEA:52796]
Step 6 of 10: cobalt-precorrin-5B (C(1))-methyltransferase (EC 2.1.1.195). Genes: cbiD (MSHOH_3696, A0A0E3SDM8)
  Co-precorrin-5B + S-adenosyl-L-methionine = Co-precorrin-6A + S-adenosyl-L-homocysteine [RHEA:26285]
Step 8 of 10: cobalt-precorrin-6B (C(15))-methyltransferase [decarboxylating] (EC 2.1.1.196). Genes: cbiT (MSHOH_0398, A0A0E3S8E1)
  Co-precorrin-6B + S-adenosyl-L-methionine = Co-precorrin-7 + S-adenosyl-L-homocysteine + CO2 [RHEA:36067]
Step 10 of 10: cobyrinate a,c-diamide synthase (glutamine-hydrolyzing) (EC 6.3.5.11); Ni-sirohydrochlorin a,c-diamide synthase (EC 6.3.5.12). Genes: cbiA (MSHOH_0896, A0A0E3S7L3), cbiA (MSHOH_4018, A0A0E3SH17)
  cob(II)yrinate + 2 L-glutamine + 2 ATP + 2 H2O = cob(II)yrinate a,c diamide + 2 L-glutamate + 2 ADP + 2 phosphate + 2 H(+) [RHEA:26289]
  Ni-sirohydrochlorin + 2 L-glutamine + 2 ATP + 2 H2O = Ni-sirohydrochlorin a,c-diamide + 2 L-glutamate + 2 ADP + 2 phosphate + 2 H(+) [RHEA:52896]

Sub-pathway: adenosylcobalamin from cob(II)yrinate a,c-diamide
Step 7 of 7: adenosylcobinamide-GDP ribazoletransferase (EC 2.7.8.26). Genes: cobS (MSHOH_3292, A0A0E3WWL0)
  alpha-ribazole 5'-phosphate + adenosylcob(III)inamide-GDP = adenosylcob(III)alamin 5'-phosphate + GMP + H(+) [RHEA:23560]
  alpha-ribazole + adenosylcob(III)inamide-GDP = adenosylcob(III)alamin + GMP + H(+) [RHEA:16049]

Not placed at a step:
Member: threonine-phosphate decarboxylase (EC 4.1.1.81). Genes: MSHOH_3289 (A0A0E3SH62)
  O-phospho-L-threonine + H(+) = (R)-1-aminopropan-2-yl phosphate + CO2 [RHEA:11492]
Other members. Genes: MSHOH_0403 (A0A0E3S8E6), MSHOH_0404 (A0A0E3SAX5), cbiN (MSHOH_3093, A0A0E3SEX8), cbiM (MSHOH_3094, A0A0E3SGR5), cobD (MSHOH_3290, A0A0E3SIH1), MSHOH_3697 (A0A0E3WV88), cobQ (MSHOH_1567, A0A0E3WVL1)

Pathway: adenosylcobalamin biosynthesis (cofactor biosynthesis) in Methanosarcina horonobensis HB-1 = JCM 15518.
